Pyrimidine catabolism in Intestinimonas butyriciproducens SRB 521 5 I
Subsystem of AGORA2 Intestinimonas butyriciproducens SRB 521 5 I, a genome-scale metabolic model of Intestinimonas butyriciproducens SRB 521 5 I, version 2.01. It holds 13 reactions and 11 genes.
Reactions are grouped by the subsystem they have in other AGORA2 strains.

1. DCMP Deaminase, EC 3.5.4.12
   dCMP + Water + proton ⇌ dUMP + Ammonium  (cytoplasm)
   Genes: Intestinimonas_butyriciproducens_SRB_521_5_I__.RAST.CDS.266

2. 5-Nucleotidase (dUMP), EC 3.1.3.5, 3.1.3.89
   dUMP + Water → Deoxyuridine + hydrogenphosphate  (cytoplasm)
   Genes: Intestinimonas_butyriciproducens_SRB_521_5_I__.RAST.CDS.1991 or Intestinimonas_butyriciproducens_SRB_521_5_I__.RAST.CDS.2937 or Intestinimonas_butyriciproducens_SRB_521_5_I__.RAST.CDS.2936

3. Dihydropyrimidinase (5, 6-Dihydrouracil), EC 3.5.2.2
   5,6-dihydrouracil + Water → N-carbamoyl-beta-alaninate + proton  (cytoplasm)
   Genes: Intestinimonas_butyriciproducens_SRB_521_5_I__.RAST.CDS.3327

4. Dihydropyrimidinase (Dihydrothymine), EC 3.5.2.2
   5,6-dihydrothymine + Water → 3-Ureidoisobutyrate + proton  (cytoplasm)
   Genes: Intestinimonas_butyriciproducens_SRB_521_5_I__.RAST.CDS.3327

5. DUTP Diphosphatase, EC 3.6.1.-, 3.6.1.23, 3.6.1.9
   dUTP + Water → dUMP + proton + Diphosphate  (cytoplasm)
   Genes: Intestinimonas_butyriciproducens_SRB_521_5_I__.RAST.CDS.142 or Intestinimonas_butyriciproducens_SRB_521_5_I__.RAST.CDS.533

6. 5-Nucleotidase (dCMP), EC 3.1.3.5, 3.1.3.89
   dCMP + Water → Deoxycytidine + hydrogenphosphate  (cytoplasm)
   Genes: Intestinimonas_butyriciproducens_SRB_521_5_I__.RAST.CDS.2937 or Intestinimonas_butyriciproducens_SRB_521_5_I__.RAST.CDS.1991 or Intestinimonas_butyriciproducens_SRB_521_5_I__.RAST.CDS.2936

7. Deoxycytidine Deaminase, EC 3.5.4.5
   Deoxycytidine + Water + proton → Deoxyuridine + Ammonium  (cytoplasm)
   Genes: Intestinimonas_butyriciproducens_SRB_521_5_I__.RAST.CDS.2105

8. 5-Nucleotidase (CMP), EC 3.1.3.5, 3.1.3.91
   CMP + Water → Cytidine + hydrogenphosphate  (cytoplasm)
   Genes: Intestinimonas_butyriciproducens_SRB_521_5_I__.RAST.CDS.2936 or Intestinimonas_butyriciproducens_SRB_521_5_I__.RAST.CDS.2937 or Intestinimonas_butyriciproducens_SRB_521_5_I__.RAST.CDS.1991

9. Cytidine Deaminase, EC 3.5.4.5
   Cytidine + Water + proton → Ammonium + Uridine  (cytoplasm)
   Genes: Intestinimonas_butyriciproducens_SRB_521_5_I__.RAST.CDS.2105

10. Pyrimidine-Nucleoside Phosphorylase (Uracil), EC 2.4.2.2, 2.4.2.3
   hydrogenphosphate + Uridine ⇌ alpha-D-Ribose 1-phosphate + uracil  (cytoplasm)
   Genes: Intestinimonas_butyriciproducens_SRB_521_5_I__.RAST.CDS.1529 or Intestinimonas_butyriciproducens_SRB_521_5_I__.RAST.CDS.135

11. 5-Nucleotidase (dTMP), EC 3.1.3.35, 3.1.3.5, 3.1.3.89
   dTMP + Water → hydrogenphosphate + Thymidine  (cytoplasm)
   Genes: Intestinimonas_butyriciproducens_SRB_521_5_I__.RAST.CDS.2936 or Intestinimonas_butyriciproducens_SRB_521_5_I__.RAST.CDS.2937 or Intestinimonas_butyriciproducens_SRB_521_5_I__.RAST.CDS.1991

12. P1,P4-Bis(5-nucleosyl)-tetraphosphate nucleotidohydrolase, EC 3.6.1.17
   Water + P1,P4-Bis(5-uridyl) tetraphosphate; UppppU ⇌ 2 proton + UMP + UTP  (cytoplasm)
   Genes: Intestinimonas_butyriciproducens_SRB_521_5_I__.RAST.CDS.2443

13. 5-Nucleotidase (UMP), EC 3.1.3.5
   Water + UMP → hydrogenphosphate + Uridine  (cytoplasm)
   Genes: Intestinimonas_butyriciproducens_SRB_521_5_I__.RAST.CDS.2937 or Intestinimonas_butyriciproducens_SRB_521_5_I__.RAST.CDS.1991 or Intestinimonas_butyriciproducens_SRB_521_5_I__.RAST.CDS.2936

Genes: Intestinimonas_butyriciproducens_SRB_521_5_I__.RAST.CDS.2105, Intestinimonas_butyriciproducens_SRB_521_5_I__.RAST.CDS.266, Intestinimonas_butyriciproducens_SRB_521_5_I__.RAST.CDS.3327, Intestinimonas_butyriciproducens_SRB_521_5_I__.RAST.CDS.142, Intestinimonas_butyriciproducens_SRB_521_5_I__.RAST.CDS.533, Intestinimonas_butyriciproducens_SRB_521_5_I__.RAST.CDS.1991, Intestinimonas_butyriciproducens_SRB_521_5_I__.RAST.CDS.2937, Intestinimonas_butyriciproducens_SRB_521_5_I__.RAST.CDS.2936, Intestinimonas_butyriciproducens_SRB_521_5_I__.RAST.CDS.1529, Intestinimonas_butyriciproducens_SRB_521_5_I__.RAST.CDS.135, Intestinimonas_butyriciproducens_SRB_521_5_I__.RAST.CDS.2443